# Cell cycle organisation > organellar DNA replication > single-stranded DNA (ssDNA) maintenance > ssDNA-binding protein (SSB)

Organism: Lactuca sativa
Source: MapMan bin assignment (PLAZA 5.0)

Genes assigned to this bin (2):
- Lsat_1_v5_gn_4_112141
- Lsat_1_v5_gn_9_123961

Identifier: 13.5.5.1
Parent bin: Cell cycle organisation > organellar DNA replication > single-stranded DNA (ssDNA) maintenance
